Organism: Mus musculus (translated from human by orthology)
Evidence: text mining, prediction, high-throughput screens or automatic expansion of pathway diagrams; not curated as such by hand

Text-mined or predicted regulation:
Tp53 (Cellular tumor antigen p53) induces transcription of [this gene product] [ExTRI; PMID 18336191]
Transcription factors without a cited paper, each regulates transcription of [this gene product]: Cebpa, Ctcf, E2f1, E2f4, Egr1, Esr1, Ets1, Foxa1, Gata2, Gata3, Hnf4a, Runx1, Sox2, Stat1, Tal1, Tfap2c [PAZAR, DoRothEA confidence D]; Foxj2, Hbp1, Rara [ReMap, DoRothEA confidence D]

Target: Dyrk2
Identifier: Q5U4C9
Protein name: Dual specificity tyrosine-phosphorylation-regulated kinase 2